# LOC104094459 targets (part 1 of 2)

Organism: Nicotiana tomentosiformis
Source: PlantRegMap

Genes with the motif in their promoter (2219):
LOC104084451, LOC104084511, LOC104084521, LOC104084523, LOC104084542, LOC104084568, LOC104084599, LOC104084643, LOC104084671, LOC104084699, LOC104084704, LOC104084707, LOC104084713, LOC104084726, LOC104084765, LOC104084784, LOC104084788, LOC104084791, LOC104084798, LOC104084800, LOC104084801, LOC104084802, LOC104084815, LOC104084819, LOC104084820,
LOC104084848, LOC104084849, LOC104084874, LOC104084912, LOC104084918, LOC104084934, LOC104084962, LOC104084984, LOC104085013, LOC104085030, LOC104085043, LOC104085045, LOC104085046, LOC104085068, LOC104085071, LOC104085120, LOC104085129, LOC104085158, LOC104085165, LOC104085173, LOC104085180, LOC104085190, LOC104085198, LOC104085246, LOC104085281,
LOC104085292, LOC104085301, LOC104085310, LOC104085311, LOC104085320, LOC104085381, LOC104085395, LOC104085440, LOC104085442, LOC104085461, LOC104085478, LOC104085481, LOC104085485, LOC104085518, LOC104085549, LOC104085574, LOC104085581, LOC104085614, LOC104085643, LOC104085652, LOC104085685, LOC104085691, LOC104085696, LOC104085703, LOC104085708,
LOC104085730, LOC104085742, LOC104085743, LOC104085766, LOC104085782, LOC104085800, LOC104085833, LOC104085835, LOC104085849, LOC104085850, LOC104085854, LOC104085861, LOC104085881, LOC104085889, LOC104085893, LOC104085895, LOC104085904, LOC104085928, LOC104085953, LOC104085954, LOC104085966, LOC104085981, LOC104085990, LOC104085998, LOC104086000,
LOC104086007, LOC104086028, LOC104086047, LOC104086053, LOC104086065, LOC104086134, LOC104086146, LOC104086154, LOC104086212, LOC104086232, LOC104086241, LOC104086258, LOC104086274, LOC104086277, LOC104086293, LOC104086329, LOC104086348, LOC104086349, LOC104086373, LOC104086387, LOC104086391, LOC104086392, LOC104086430, LOC104086431, LOC104086449,
LOC104086462, LOC104086465, LOC104086472, LOC104086479, LOC104086509, LOC104086552, LOC104086557, LOC104086577, LOC104086582, LOC104086584, LOC104086589, LOC104086592, LOC104086604, LOC104086625, LOC104086627, LOC104086630, LOC104086640, LOC104086641, LOC104086662, LOC104086678, LOC104086679, LOC104086700, LOC104086719, LOC104086748, LOC104086838,
LOC104086841, LOC104086850, LOC104086874, LOC104086878, LOC104086937, LOC104086983, LOC104086993, LOC104087020, LOC104087025, LOC104087037, LOC104087043, LOC104087045, LOC104087048, LOC104087065, LOC104087090, LOC104087108, LOC104087117, LOC104087124, LOC104087132, LOC104087137, LOC104087161, LOC104087162, LOC104087213, LOC104087233, LOC104087241,
LOC104087275, LOC104087278, LOC104087283, LOC104087284, LOC104087294, LOC104087334, LOC104087336, LOC104087340, LOC104087343, LOC104087344, LOC104087385, LOC104087393, LOC104087440, LOC104087461, LOC104087464, LOC104087473, LOC104087480, LOC104087490, LOC104087526, LOC104087529, LOC104087579, LOC104087582, LOC104087584, LOC104087589, LOC104087592,
LOC104087598, LOC104087600, LOC104087611, LOC104087618, LOC104087627, LOC104087664, LOC104087681, LOC104087696, LOC104087720, LOC104087744, LOC104087778, LOC104087809, LOC104087824, LOC104087825, LOC104087827, LOC104087836, LOC104087840, LOC104087843, LOC104087872, LOC104087878, LOC104087890, LOC104087898, LOC104087914, LOC104087924, LOC104087950,
LOC104087955, LOC104087989, LOC104087992, LOC104088033, LOC104088105, LOC104088111, LOC104088133, LOC104088134, LOC104088152, LOC104088157, LOC104088182, LOC104088250, LOC104088260, LOC104088265, LOC104088270, LOC104088279, LOC104088303, LOC104088315, LOC104088322, LOC104088325, LOC104088364, LOC104088379, LOC104088395, LOC104088404, LOC104088410,
LOC104088416, LOC104088442, LOC104088449, LOC104088471, LOC104088479, LOC104088505, LOC104088535, LOC104088539, LOC104088545, LOC104088550, LOC104088573, LOC104088599, LOC104088633, LOC104088638, LOC104088678, LOC104088683, LOC104088687, LOC104088710, LOC104088715, LOC104088716, LOC104088723, LOC104088758, LOC104088759, LOC104088786, LOC104088812,
LOC104088860, LOC104088869, LOC104088875, LOC104088894, LOC104088924, LOC104089022, LOC104089030, LOC104089036, LOC104089089, LOC104089093, LOC104089094, LOC104089097, LOC104089109, LOC104089117, LOC104089164, LOC104089183, LOC104089185, LOC104089207, LOC104089208, LOC104089214, LOC104089225, LOC104089237, LOC104089240, LOC104089250, LOC104089252,
LOC104089256, LOC104089262, LOC104089270, LOC104089298, LOC104089317, LOC104089327, LOC104089337, LOC104089346, LOC104089381, LOC104089419, LOC104089426, LOC104089429, LOC104089436, LOC104089437, LOC104089449, LOC104089451, LOC104089468, LOC104089476, LOC104089504, LOC104089531, LOC104089565, LOC104089578, LOC104089607, LOC104089610, LOC104089629,
LOC104089650, LOC104089654, LOC104089655, LOC104089688, LOC104089746, LOC104089759, LOC104089791, LOC104089806, LOC104089868, LOC104089899, LOC104089909, LOC104089921, LOC104089939, LOC104089940, LOC104090005, LOC104090013, LOC104090043, LOC104090047, LOC104090050, LOC104090060, LOC104090074, LOC104090083, LOC104090089, LOC104090111, LOC104090112,
LOC104090115, LOC104090135, LOC104090156, LOC104090159, LOC104090183, LOC104090194, LOC104090233, LOC104090292, LOC104090296, LOC104090314, LOC104090320, LOC104090327, LOC104090381, LOC104090420, LOC104090434, LOC104090436, LOC104090442, LOC104090482, LOC104090494, LOC104090496, LOC104090525, LOC104090527, LOC104090530, LOC104090555, LOC104090592,
LOC104090601, LOC104090610, LOC104090633, LOC104090635, LOC104090661, LOC104090732, LOC104090748, LOC104090756, LOC104090759, LOC104090761, LOC104090816, LOC104090818, LOC104090827, LOC104090843, LOC104090871, LOC104090880, LOC104090881, LOC104090901, LOC104090908, LOC104090914, LOC104090923, LOC104090931, LOC104090947, LOC104090954, LOC104090955,
LOC104090964, LOC104090978, LOC104090989, LOC104090991, LOC104090993, LOC104091007, LOC104091010, LOC104091039, LOC104091069, LOC104091072, LOC104091083, LOC104091089, LOC104091090, LOC104091091, LOC104091097, LOC104091132, LOC104091140, LOC104091144, LOC104091146, LOC104091154, LOC104091164, LOC104091176, LOC104091189, LOC104091201, LOC104091241,
LOC104091245, LOC104091249, LOC104091253, LOC104091292, LOC104091297, LOC104091308, LOC104091335, LOC104091347, LOC104091393, LOC104091440, LOC104091465, LOC104091491, LOC104091493, LOC104091506, LOC104091552, LOC104091580, LOC104091589, LOC104091592, LOC104091599, LOC104091610, LOC104091620, LOC104091622, LOC104091651, LOC104091653, LOC104091676,
LOC104091679, LOC104091696, LOC104091697, LOC104091721, LOC104091729, LOC104091735, LOC104091746, LOC104091767, LOC104091768, LOC104091800, LOC104091811, LOC104091826, LOC104091838, LOC104091871, LOC104091875, LOC104091877, LOC104091879, LOC104091889, LOC104091912, LOC104091927, LOC104091933, LOC104091953, LOC104091954, LOC104091962, LOC104091970,
LOC104091982, LOC104091987, LOC104092021, LOC104092036, LOC104092042, LOC104092067, LOC104092072, LOC104092075, LOC104092112, LOC104092114, LOC104092116, LOC104092137, LOC104092142, LOC104092144, LOC104092154, LOC104092190, LOC104092192, LOC104092195, LOC104092196, LOC104092217, LOC104092288, LOC104092292, LOC104092320, LOC104092394, LOC104092395,
LOC104092401, LOC104092417, LOC104092462, LOC104092538, LOC104092546, LOC104092548, LOC104092553, LOC104092590, LOC104092617, LOC104092674, LOC104092690, LOC104092696, LOC104092699, LOC104092713, LOC104092715, LOC104092725, LOC104092740, LOC104092743, LOC104092815, LOC104092832, LOC104092855, LOC104092860, LOC104092865, LOC104092904, LOC104092924,
LOC104092946, LOC104092953, LOC104092960, LOC104092975, LOC104092995, LOC104093006, LOC104093010, LOC104093022, LOC104093028, LOC104093033, LOC104093097, LOC104093102, LOC104093107, LOC104093108, LOC104093111, LOC104093126, LOC104093144, LOC104093172, LOC104093188, LOC104093200, LOC104093207, LOC104093213, LOC104093219, LOC104093240, LOC104093309,
LOC104093385, LOC104093397, LOC104093400, LOC104093418, LOC104093435, LOC104093461, LOC104093561, LOC104093625, LOC104093645, LOC104093652, LOC104093701, LOC104093734, LOC104093744, LOC104093751, LOC104093756, LOC104093757, LOC104093768, LOC104093776, LOC104093791, LOC104093811, LOC104093819, LOC104093834, LOC104093859, LOC104093865, LOC104093876,
LOC104093888, LOC104093889, LOC104093909, LOC104093930, LOC104093943, LOC104093966, LOC104093997, LOC104094014, LOC104094035, LOC104094040, LOC104094047, LOC104094051, LOC104094061, LOC104094071, LOC104094075, LOC104094097, LOC104094103, LOC104094117, LOC104094124, LOC104094164, LOC104094175, LOC104094181, LOC104094223, LOC104094225, LOC104094228,
LOC104094234, LOC104094273, LOC104094295, LOC104094308, LOC104094309, LOC104094317, LOC104094332, LOC104094340, LOC104094365, LOC104094367, LOC104094382, LOC104094395, LOC104094466, LOC104094473, LOC104094476, LOC104094552, LOC104094581, LOC104094588, LOC104094599, LOC104094614, LOC104094630, LOC104094635, LOC104094653, LOC104094676, LOC104094681,
LOC104094691, LOC104094703, LOC104094730, LOC104094752, LOC104094755, LOC104094766, LOC104094792, LOC104094807, LOC104094830, LOC104094833, LOC104094834, LOC104094857, LOC104094859, LOC104094866, LOC104094897, LOC104094916, LOC104094920, LOC104094923, LOC104094926, LOC104094954, LOC104094957, LOC104094966, LOC104094978, LOC104095021, LOC104095036,
LOC104095059, LOC104095097, LOC104095130, LOC104095132, LOC104095133, LOC104095137, LOC104095201, LOC104095205, LOC104095207, LOC104095213, LOC104095227, LOC104095251, LOC104095256, LOC104095277, LOC104095299, LOC104095315, LOC104095336, LOC104095359, LOC104095371, LOC104095396, LOC104095406, LOC104095421, LOC104095433, LOC104095444, LOC104095458,
LOC104095473, LOC104095494, LOC104095503, LOC104095507, LOC104095521, LOC104095564, LOC104095588, LOC104095665, LOC104095679, LOC104095683, LOC104095684, LOC104095713, LOC104095748, LOC104095766, LOC104095771, LOC104095772, LOC104095778, LOC104095786, LOC104095787, LOC104095806, LOC104095808, LOC104095822, LOC104095825, LOC104095847, LOC104095848,
LOC104095872, LOC104095877, LOC104095880, LOC104095899, LOC104095929, LOC104095954, LOC104095981, LOC104095991, LOC104096010, LOC104096033, LOC104096087, LOC104096088, LOC104096116, LOC104096117, LOC104096175, LOC104096207, LOC104096231, LOC104096252, LOC104096280, LOC104096337, LOC104096350, LOC104096393, LOC104096426, LOC104096448, LOC104096451,
LOC104096460, LOC104096461, LOC104096492, LOC104096507, LOC104096510, LOC104096524, LOC104096525, LOC104096549, LOC104096550, LOC104096551, LOC104096571, LOC104096577, LOC104096589, LOC104096591, LOC104096648, LOC104096657, LOC104096685, LOC104096705, LOC104096713, LOC104096729, LOC104096730, LOC104096760, LOC104096781, LOC104096790, LOC104096805,
LOC104096834, LOC104096837, LOC104096839, LOC104096849, LOC104096884, LOC104096917, LOC104096932, LOC104096933, LOC104096934, LOC104097010, LOC104097018, LOC104097019, LOC104097053, LOC104097068, LOC104097102, LOC104097105, LOC104097113, LOC104097116, LOC104097117, LOC104097118, LOC104097119, LOC104097142, LOC104097143, LOC104097178, LOC104097212,
LOC104097221, LOC104097224, LOC104097260, LOC104097265, LOC104097278, LOC104097279, LOC104097302, LOC104097327, LOC104097342, LOC104097343, LOC104097361, LOC104097372, LOC104097373, LOC104097381, LOC104097449, LOC104097468, LOC104097485, LOC104097514, LOC104097532, LOC104097561, LOC104097562, LOC104097564, LOC104097568, LOC104097592, LOC104097619,
LOC104097620, LOC104097647, LOC104097649, LOC104097702, LOC104097712, LOC104097715, LOC104097761, LOC104097775, LOC104097794, LOC104097808, LOC104097812, LOC104097822, LOC104097830, LOC104097859, LOC104097869, LOC104097870, LOC104097871, LOC104097878, LOC104097908, LOC104097921, LOC104097939, LOC104097961, LOC104097963, LOC104097979, LOC104098001,
LOC104098040, LOC104098063, LOC104098080, LOC104098109, LOC104098141, LOC104098166, LOC104098176, LOC104098216, LOC104098230, LOC104098236, LOC104098305, LOC104098351, LOC104098368, LOC104098428, LOC104098435, LOC104098436, LOC104098438, LOC104098444, LOC104098456, LOC104098457, LOC104098460, LOC104098471, LOC104098510, LOC104098532, LOC104098555,
LOC104098583, LOC104098637, LOC104098642, LOC104098663, LOC104098687, LOC104098689, LOC104098753, LOC104098756, LOC104098765, LOC104098771, LOC104098788, LOC104098855, LOC104098905, LOC104098911, LOC104098928, LOC104098947, LOC104098983, LOC104098989, LOC104099000, LOC104099013, LOC104099025, LOC104099035, LOC104099047, LOC104099059, LOC104099060,
LOC104099094, LOC104099123, LOC104099128, LOC104099141, LOC104099163, LOC104099174, LOC104099176, LOC104099198, LOC104099202, LOC104099213, LOC104099230, LOC104099250, LOC104099292, LOC104099303, LOC104099344, LOC104099374, LOC104099378, LOC104099392, LOC104099408, LOC104099411, LOC104099433, LOC104099438, LOC104099442, LOC104099444, LOC104099451,
LOC104099477, LOC104099481, LOC104099525, LOC104099544, LOC104099559, LOC104099569, LOC104099611, LOC104099622, LOC104099624, LOC104099669, LOC104099711, LOC104099731, LOC104099752, LOC104099760, LOC104099803, LOC104099818, LOC104099839, LOC104099842, LOC104099872, LOC104099892, LOC104099906, LOC104099910, LOC104099943, LOC104099976, LOC104099980,
LOC104100005, LOC104100007, LOC104100033, LOC104100042, LOC104100049, LOC104100073, LOC104100081, LOC104100100, LOC104100109, LOC104100110, LOC104100137, LOC104100168, LOC104100185, LOC104100190, LOC104100196, LOC104100198, LOC104100200, LOC104100206, LOC104100252, LOC104100269, LOC104100272, LOC104100280, LOC104100310, LOC104100328, LOC104100331,
LOC104100354, LOC104100360, LOC104100361, LOC104100418, LOC104100471, LOC104100472, LOC104100481, LOC104100492, LOC104100523, LOC104100530, LOC104100542, LOC104100556, LOC104100575, LOC104100625, LOC104100654, LOC104100700, LOC104100723, LOC104100725, LOC104100727, LOC104100729, LOC104100732, LOC104100757, LOC104100763, LOC104100772, LOC104100801,
LOC104100815, LOC104100862, LOC104100879, LOC104100884, LOC104100886, LOC104100895, LOC104100915, LOC104100934, LOC104100941, LOC104100942, LOC104100993, LOC104101023, LOC104101047, LOC104101083, LOC104101112, LOC104101132, LOC104101141, LOC104101153, LOC104101177, LOC104101185, LOC104101187, LOC104101189, LOC104101205, LOC104101226, LOC104101244,
LOC104101249, LOC104101255, LOC104101257, LOC104101258, LOC104101304, LOC104101314, LOC104101323, LOC104101374, LOC104101381, LOC104101406, LOC104101443, LOC104101452, LOC104101454, LOC104101464, LOC104101473, LOC104101486, LOC104101488, LOC104101500, LOC104101507, LOC104101508, LOC104101510, LOC104101514, LOC104101538, LOC104101550, LOC104101552,
LOC104101559, LOC104101562, LOC104101563, LOC104101564, LOC104101575, LOC104101577, LOC104101583, LOC104101584, LOC104101591, LOC104101592, LOC104101622, LOC104101643, LOC104101666, LOC104101681, LOC104101696, LOC104101697, LOC104101734, LOC104101746, LOC104101810, LOC104101891, LOC104101898, LOC104101927, LOC104101937, LOC104101950, LOC104101997,
LOC104102002, LOC104102011, LOC104102023, LOC104102060, LOC104102088, LOC104102096, LOC104102098, LOC104102101, LOC104102117, LOC104102137, LOC104102138, LOC104102139, LOC104102153, LOC104102168, LOC104102187, LOC104102194, LOC104102204, LOC104102212, LOC104102225, LOC104102250, LOC104102265, LOC104102277, LOC104102284, LOC104102304, LOC104102305,
LOC104102328, LOC104102379, LOC104102383, LOC104102412, LOC104102422, LOC104102461, LOC104102465, LOC104102477, LOC104102507, LOC104102519, LOC104102521, LOC104102569, LOC104102570, LOC104102589, LOC104102594, LOC104102616, LOC104102626, LOC104102652, LOC104102675, LOC104102697, LOC104102706, LOC104102712, LOC104102720, LOC104102750, LOC104102758,
LOC104102772, LOC104102775, LOC104102787, LOC104102809, LOC104102811, LOC104102813, LOC104102820, LOC104102835, LOC104102845, LOC104102865, LOC104102868, LOC104102888, LOC104102919, LOC104102956, LOC104103001, LOC104103016, LOC104103026, LOC104103056, LOC104103062, LOC104103063, LOC104103078, LOC104103087, LOC104103095, LOC104103098, LOC104103119
